# Pyrimidine metabolism - Acinetobacter pittii
KEGG pathway acc00240
Organism: Acinetobacter pittii (Prokaryotes > Bacteria > other Gammaproteobacteria > Acinetobacter)
Genes are placed on KEGG's reference pathway by orthology. The organism may not use every step.
Class: Metabolism > Nucleotide metabolism

## Pyrimidine deoxyribonucleotide biosynthesis, UDP => dTTP (module M00938, complete in this genome)
Step 1: UDP => dUDP. dUDP + Thioredoxin disulfide + H2O <=> Thioredoxin + UDP (R02018, EC 1.17.4.1). Catalysed by ribonucleoside-diphosphate reductase alpha chain: nrdA (BDGL_000013); ribonucleoside-diphosphate reductase beta chain: nrdB (BDGL_000011).
Step 2: dUDP <=> dUTP. ATP + dUDP <=> ADP + dUTP (R02331, EC 2.7.4.6). Catalysed by nucleoside-diphosphate kinase: ndk (BDGL_003410).
Step 3: dUTP => dUMP. dUTP + H2O <=> dUMP + Diphosphate (R02100, EC 3.6.1.23). Catalysed by dUTP diphosphatase: dut (BDGL_000150).
Step 4: dUMP => dTMP. dUMP + 5,10-Methylenetetrahydrofolate <=> Dihydrofolate + dTMP (R02101, EC 2.1.1.45). Catalysed by thymidylate synthase: thyA (BDGL_003370).
Step 5: dTMP => dTDP. ATP + dTMP <=> ADP + dTDP (R02094, EC 2.7.4.9). Catalysed by dTMP kinase: tmk (BDGL_001997).
Step 6: dTDP <=> dTTP. ATP + dTDP <=> ADP + dTTP (R02093, EC 2.7.4.6). Catalysed by nucleoside-diphosphate kinase: ndk.

## Pyrimidine ribonucleotide biosynthesis, UMP => UDP/UTP,CDP/CTP (module M00052, complete in this genome)
Step 1: UMP <=> UDP. ATP + UMP <=> ADP + UDP (R00158, EC 2.7.4.22). Catalysed by uridylate kinase: pyrH (BDGL_001459).
Step 2: UDP <=> UTP. ATP + UDP <=> ADP + UTP (R00156, EC 2.7.4.6). Catalysed by nucleoside-diphosphate kinase: ndk.
Step 3: UTP => CTP. ATP + UTP + Ammonia <=> ADP + Orthophosphate + CTP (R00571, EC 6.3.4.2). Catalysed by CTP synthase: pyrG (BDGL_001379). Alternatively: ATP + UTP + L-Glutamine + H2O <=> ADP + Orthophosphate + CTP + L-Glutamate (R00573, EC 6.3.4.2). Catalysed by CTP synthase: pyrG.
Step 4: CTP <=> CDP. ATP + CDP <=> ADP + CTP (R00570, EC 2.7.4.6). Catalysed by nucleoside-diphosphate kinase: ndk.

## Pyrimidine degradation, uracil => 3-hydroxypropanoate (module M00939, complete in this genome)
Step 1: Uracil => (Z)-3-Ureidoacrylate peracid. Uracil + Reduced FMN + Oxygen <=> (Z)-3-Ureidoacrylate peracid + FMN (R09936, EC 1.14.99.46). Catalysed by pyrimidine oxygenase: rutA (BDGL_002277); flavin reductase: rutF (BDGL_002280), rutF (BDGL_003591).
Step 2: (Z)-3-Ureidoacrylate peracid => (Z)-3-Peroxyaminoacrylate. (Z)-3-Ureidoacrylate peracid + H2O <=> (Z)-3-Peroxyaminoacrylate + Carbamate (R09947, EC 3.5.1.110). Catalysed by ureidoacrylate peracid hydrolase: rutB (BDGL_002278).
Step 3: (Z)-3-Peroxyaminoacrylate <=> Aminoacrylate (R09982). Catalysed by aminoacrylate peracid reductase: BDGL_002279.
Step 4: Aminoacrylate => 3-Oxopropanoate. Aminoacrylate + H2O <=> 3-Oxopropanoate + Ammonia (R09983, EC 3.5.1.-). Catalysed by aminoacrylate hydrolase: rutD (BDGL_002275).
Step 5: 3-Oxopropanoate => 3-Hydroxypropanoate. 3-Hydroxypropanoate + NADP+ <=> 3-Oxopropanoate + NADPH + H+ (R09289, EC 1.1.1.-). Catalysed by 3-hydroxypropanoate dehydrogenase: rutE (BDGL_002276); 3-hydroxy acid dehydrogenase / malonic semialdehyde reductase: BDGL_001983.

## Deoxyribonucleotide biosynthesis, ADP/GDP/CDP/UDP => dATP/dGTP/dCTP/dUTP (module M00053, complete in this genome)
Step 1: ADP => dADP. dADP + Thioredoxin disulfide + H2O <=> Thioredoxin + ADP (R02017, EC 1.17.4.1). Catalysed by ribonucleoside-diphosphate reductase alpha chain: nrdA; ribonucleoside-diphosphate reductase beta chain: nrdB.
Step 2: dADP => dATP. ATP + dADP <=> ADP + dATP (R01137, EC 2.7.4.6). Catalysed by nucleoside-diphosphate kinase: ndk.
Step 3: New starting compound: GDP => dGDP. dGDP + Thioredoxin disulfide + H2O <=> GDP + Thioredoxin (R02019, EC 1.17.4.1). Catalysed by ribonucleoside-diphosphate reductase alpha chain: nrdA; ribonucleoside-diphosphate reductase beta chain: nrdB.
Step 4: dGDP => dGTP. ATP + dGDP <=> ADP + dGTP (R01857, EC 2.7.4.6). Catalysed by nucleoside-diphosphate kinase: ndk.
Step 5: New starting compound: CDP => dCDP. dCDP + Thioredoxin disulfide + H2O <=> Thioredoxin + CDP (R02024, EC 1.17.4.1). Catalysed by ribonucleoside-diphosphate reductase alpha chain: nrdA; ribonucleoside-diphosphate reductase beta chain: nrdB.
Step 6: dCDP <=> dCTP. ATP + dCDP <=> ADP + dCTP (R02326, EC 2.7.4.6). Catalysed by nucleoside-diphosphate kinase: ndk.
Step 7: New starting compound: UDP => dUDP. Reaction R02018 (nrdA, nrdB), as in step 1 of module M00938.
Step 8: dUDP <=> dUTP. Reaction R02331 (ndk), as in step 2 of module M00938.

## De novo pyrimidine biosynthesis, glutamine (+ PRPP) => UMP (module M00051, partly present)
Step 1: L-Glutamine => Carbamoyl phosphate. 2 ATP + L-Glutamine + HCO3- + H2O <=> 2 ADP + Orthophosphate + L-Glutamate + Carbamoyl phosphate (R00575, EC 6.3.5.5). Catalysed by carbamoyl-phosphate synthase large subunit: carB (BDGL_002129); carbamoyl-phosphate synthase small subunit: carA (BDGL_002128).
Step 2: Carbamoyl phosphate => N-Carbamoyl-L-aspartate. Carbamoyl phosphate + L-Aspartate <=> Orthophosphate + N-Carbamoyl-L-aspartate (R01397, EC 2.1.3.2). Catalysed by aspartate carbamoyltransferase catalytic subunit: pyrB (BDGL_000443).
Step 3: N-Carbamoyl-L-aspartate <=> (S)-Dihydroorotate. (S)-Dihydroorotate + H2O <=> N-Carbamoyl-L-aspartate (R01993, EC 3.5.2.3). Catalysed by dihydroorotase: pyrC (BDGL_000345), pyrX (BDGL_000444).
Step 4: (S)-Dihydroorotate <=> Orotate. (S)-Dihydroorotate + Quinone <=> Orotate + Hydroquinone (R01868, EC 1.3.5.2). Catalysed by dihydroorotate dehydrogenase: pyrD (BDGL_001746).
Step 5: Orotate + 5-Phospho-alpha-D-ribose 1-diphosphate <=> Orotidine 5'-phosphate. Orotidine 5'-phosphate + Diphosphate <=> Orotate + 5-Phospho-alpha-D-ribose 1-diphosphate (R01870, EC 2.4.2.10). Catalysed by orotate phosphoribosyltransferase: pyrE (BDGL_002809).
Step 6: Orotidine 5'-phosphate => UMP. Orotidine 5'-phosphate <=> UMP + CO2 (R00965, EC 4.1.1.23). Catalysed by orotidine-5'-phosphate decarboxylase: pyrF (BDGL_000965).

## Further reactions
Uracil => UMP. UMP + Diphosphate <=> Uracil + 5-Phospho-alpha-D-ribose 1-diphosphate (R00966, EC 2.4.2.9). Catalysed by uracil phosphoribosyltransferase: upp (BDGL_000031).
UMP => Uridine. UMP + H2O <=> Uridine + Orthophosphate (R00963, EC 3.1.3.5). Catalysed by 5'-nucleotidase: BDGL_001126; 5'/3'-nucleotidase: surE (BDGL_001902).
Uridine <=> Uracil. Uridine + Orthophosphate <=> Uracil + alpha-D-Ribose 1-phosphate (R01876, EC 2.4.2.2). Catalysed by purine/pyrimidine-nucleoside phosphorylase: BDGL_003233.
dUMP => dUDP. ATP + dUMP <=> ADP + dUDP (R02098, EC 2.7.4.9). Catalysed by dTMP kinase: tmk.
dUMP => Deoxyuridine. dUMP + H2O <=> Deoxyuridine + Orthophosphate (R02102, EC 3.1.3.5). Catalysed by 5'-nucleotidase: BDGL_001126; 5'/3'-nucleotidase: surE.
dTMP => Thymidine. dTMP + H2O <=> Thymidine + Orthophosphate (R01569, EC 3.1.3.5). Catalysed by 5'-nucleotidase: BDGL_001126; 5'/3'-nucleotidase: surE.
Thymidine <=> Thymine + 2-Deoxy-D-ribose 1-phosphate. Thymidine + Orthophosphate <=> Thymine + 2-Deoxy-D-ribose 1-phosphate (R01570, EC 2.4.2.2). Catalysed by purine/pyrimidine-nucleoside phosphorylase: BDGL_003233.
dTTP => dTMP. dTTP + H2O <=> dTMP + Diphosphate (R11323, EC 3.6.1.9, 3.6.1.-). Catalysed by nucleoside triphosphate diphosphatase: mazG (BDGL_003488); nucleoside triphosphate pyrophosphatase: BDGL_002231.
Ureidoacrylate => Aminoacrylate + Carbamate. Ureidoacrylate + H2O <=> Aminoacrylate + Carbamate (R09980, EC 3.5.1.110). Catalysed by ureidoacrylate peracid hydrolase: rutB.
UTP => UMP. UTP + H2O <=> UMP + Diphosphate (R00662, EC 3.6.1.9, 3.6.1.-). Catalysed by nucleoside triphosphate diphosphatase: mazG; nucleoside triphosphate pyrophosphatase: BDGL_002231.
CTP => CMP. CTP + H2O <=> CMP + Diphosphate (R00515, EC 3.6.1.9, 3.6.1.-). Catalysed by nucleoside triphosphate diphosphatase: mazG; nucleoside triphosphate pyrophosphatase: BDGL_002231.
Cytosine <=> Cytidine. Cytidine + Orthophosphate <=> Cytosine + alpha-D-Ribose 1-phosphate (R02296, EC 2.4.2.2). Catalysed by purine/pyrimidine-nucleoside phosphorylase: BDGL_003233.
CMP => Cytidine. CMP + H2O <=> Cytidine + Orthophosphate (R00511, EC 3.1.3.5). Catalysed by 5'-nucleotidase: BDGL_001126; 5'/3'-nucleotidase: surE.
CMP <=> CDP. ATP + CMP <=> ADP + CDP (R00512, EC 2.7.4.25). Catalysed by CMP/dCMP kinase: cmk (BDGL_000961).
dCMP => Deoxycytidine. dCMP + H2O <=> Deoxycytidine + Orthophosphate (R01664, EC 3.1.3.5). Catalysed by 5'-nucleotidase: BDGL_001126; 5'/3'-nucleotidase: surE.
dCMP <=> dCDP. ATP + dCMP <=> ADP + dCDP (R01665, EC 2.7.4.25). Catalysed by CMP/dCMP kinase: cmk.
2'-Deoxy-5-hydroxymethylcytidine-5'-diphosphate => 2'-Deoxy-5-hydroxymethylcytidine-5'-triphosphate. 2'-Deoxy-5-hydroxymethylcytidine-5'-diphosphate + ATP <=> 2'-Deoxy-5-hydroxymethylcytidine-5'-triphosphate + ADP (R00139, EC 2.7.4.6). Catalysed by nucleoside-diphosphate kinase: ndk.
dCTP => dUTP. dCTP + H2O <=> dUTP + Ammonia (R02325, EC 3.5.4.13). Catalysed by dCTP deaminase: dcd (BDGL_000054).
3'-UMP => Uridine. 3'-UMP + H2O <=> Uridine + Orthophosphate (R01877, EC 3.1.3.6). Catalysed by 5'/3'-nucleotidase: surE.
3'-CMP => Cytidine. 3'-CMP + H2O <=> Cytidine + Orthophosphate (R02370, EC 3.1.3.6). Catalysed by 5'/3'-nucleotidase: surE.

## Compounds on the reference map, across all species
UDP; DNA; RNA; CMP; CTP; L-Glutamine; UTP; Urea; beta-Alanine; UMP; Uracil; CDP; 5-Phospho-alpha-D-ribose 1-diphosphate; Carbamoyl phosphate; Thymine; Thymidine; 3-Oxopropanoate; dCMP; Orotate; Uridine; (S)-Dihydroorotate; dTDP; dTMP; dUMP; Cytosine; Malonate; 5,6-Dihydrouracil; N-Carbamoyl-L-aspartate; dCTP; dTTP; dUTP; Cytidine; Deoxyuridine; 2-Deoxy-D-ribose 1-phosphate; dCDP; Barbiturate; Deoxycytidine; 3',5'-Cyclic CMP; 3-Hydroxypropanoate; Orotidine 5'-phosphate; Pseudouridine 5'-phosphate; (R)-3-Amino-2-methylpropanoate; dUDP; 3'-UMP; Carbamate; Pseudouridine; Methylmalonate; 2',3'-Cyclic CMP; 2',3'-Cyclic UMP; 5-Methylcytosine; 3-Ureidopropionate; 5-Hydroxymethyldeoxycytidylate; 5-Methylbarbiturate; 3'-CMP; P1,P4-Bis(5'-uridyl) tetraphosphate; 2'-Deoxy-5-hydroxymethylcytidine-5'-diphosphate; 2'-Deoxy-5-hydroxymethylcytidine-5'-triphosphate; 3-Oxo-3-ureidopropanoate; (Z)-3-Ureidoacrylate peracid; (Z)-3-Peroxyaminoacrylate; Aminoacrylate; Ureidoacrylate; 3-Oxo-3-ureidoisobutyrate; (R)-5,6-Dihydrothymine; (R)-3-Ureidoisobutyrate; 3',5'-Cyclic UMP

## Modules complete in this genome
Pyrimidine ribonucleotide biosynthesis, UMP => UDP/UTP,CDP/CTP (M00052)
Deoxyribonucleotide biosynthesis, ADP/GDP/CDP/UDP => dATP/dGTP/dCTP/dUTP (M00053)
Pyrimidine deoxyribonucleotide biosynthesis, UDP => dTTP (M00938)
Pyrimidine degradation, uracil => 3-hydroxypropanoate (M00939)

## Related pathways
Pentose phosphate pathway; Arginine biosynthesis; Alanine, aspartate and glutamate metabolism; Valine, leucine and isoleucine degradation; beta-Alanine metabolism
